L-methionine biosynthesis via de novo pathway in Anaerorhabdus furcosa

Class: Amino-acid biosynthesis. Proteins placed by automatic annotation (unreviewed entries).

Sub-pathway: L-homoserine from L-aspartate
Step 1 of 3: aspartate kinase (EC 2.7.2.4). Genes: SAMN02745191_0811 (A0A1T4LAF2)
  L-aspartate + ATP = 4-phospho-L-aspartate + ADP [RHEA:23776]
Step 2 of 3: aspartate-semialdehyde dehydrogenase (EC 1.2.1.11). Genes: asd (SAMN02745191_0812, A0A1T4LAT0)
  L-aspartate 4-semialdehyde + phosphate + NADP(+) = 4-phospho-L-aspartate + NADPH + H(+) [RHEA:24284]
Step 3 of 3: homoserine dehydrogenase (EC 1.1.1.3). Genes: SAMN02745191_0810 (A0A1T4LAC4)
  L-homoserine + NADP(+) = L-aspartate 4-semialdehyde + NADPH + H(+) [RHEA:15761]
